Solute transport > carrier-mediated transport > APC superfamily > AAAP family > amino acid transporter (LHT)
Daucus carota, MapMan bin assignment (PLAZA 5.0)

Identifier: 24.2.3.4.2
Parent bin: Solute transport > carrier-mediated transport > APC superfamily > AAAP family

Genes assigned to this bin (11):
DCAR_003204, DCAR_015081, DCAR_019481, DCAR_023007, DCAR_022410, DCAR_015082, DCAR_007017, DCAR_003203, DCAR_022409, DCAR_021759, DCAR_022837
